Paraburkholderia_fungorum_MAG_02_testmultiplegenomes (TheMEMOLab/SalmonMicrobialGenomeAtlas_SMGA): Nitrogen metabolism
Organism: Paraburkholderia fungorum
3 reactions and 5 genes.
The model file names no subsystems; reactions are grouped by the subsystem or pathway that their identifiers have in BiGG, VMH, KEGG or MetaCyc, so a group may be only a fragment of its pathway.

reaction | equation | compartment | EC | gene rule | PMID
carbonate hydro lyase carbon dioxide forming | H+ + Bicarbonate <-> H2O + CO2 | cytosol | 4.2.1.1 | (Paraburkholderia_fungorum_MAG_02__testmultiplegenomes.RAST.CDS.2624 or Paraburkholderia_fungorum_MAG_02__testmultiplegenomes.RAST.CDS.8678 or Paraburkholderia_fungorum_MAG_02__testmultiplegenomes.RAST.CDS.5693) or Paraburkholderia_fungorum_MAG_02__testmultiplegenomes.RAST.CDS.3433 | -
Cyanate C N lyase | H+ + Bicarbonate + Cyanate <-> CO2 + cbmt | cytosol | 4.2.1.104 | Paraburkholderia_fungorum_MAG_02__testmultiplegenomes.RAST.CDS.4558 | -
carbamate hydro lyase | 2 H+ + cbmt -> CO2 + Ammonium | cytosol | 3.5.1.110, 4.2.1.104 | unknown gene | -

Genes: Paraburkholderia_fungorum_MAG_02__testmultiplegenomes.RAST.CDS.2624, Paraburkholderia_fungorum_MAG_02__testmultiplegenomes.RAST.CDS.8678, Paraburkholderia_fungorum_MAG_02__testmultiplegenomes.RAST.CDS.5693, Paraburkholderia_fungorum_MAG_02__testmultiplegenomes.RAST.CDS.3433, Paraburkholderia_fungorum_MAG_02__testmultiplegenomes.RAST.CDS.4558